Organism: Prasinoderma coloniale
Source: MapMan bin assignment (PLAZA 5.0)

Component SR-alpha (1):
PRCOL_00003397

Component SR-beta (1):
PRCOL_00003573

MapMan bin: Protein translocation > endoplasmic reticulum > co-translational insertion system > SRP (signal recognition particle) receptor complex
Identifier: 23.3.1.2
Parent bin: Protein translocation > endoplasmic reticulum > co-translational insertion system
Child terms with annotated genes: Protein translocation > endoplasmic reticulum > co-translational insertion system > SRP (signal recognition particle) receptor complex > component SR-alpha (1); Protein translocation > endoplasmic reticulum > co-translational insertion system > SRP (signal recognition particle) receptor complex > component SR-beta (1)
